# Chromatin organisation > post-translational histone modification > histone lysine methylation > JmjC group histone demethylase activities > histone demethylase (PKDM7)

Organism: Chenopodium quinoa
Source: MapMan bin assignment (PLAZA 5.0)

Genes assigned to this bin (4):
LOC110733098 AUR62011852 AUR62004834 LOC110704555

Identifier: 12.3.3.8.4
Parent bin: Chromatin organisation > post-translational histone modification > histone lysine methylation > JmjC group histone demethylase activities
